# Phenylalanine metabolism - Neisseria weaveri
KEGG pathway nwe00360
Organism: Neisseria weaveri (Prokaryotes > Bacteria > Betaproteobacteria > Neisseria)
Projected from a reference pathway through KEGG orthologs, so not all of it need apply to this organism.
Class: Metabolism > Amino acid metabolism

[Reactions]
* Phenylpyruvate <=> L-Phenylalanine. L-Phenylalanine + 2-Oxoglutarate <=> Phenylpyruvate + L-Glutamate (R00694, EC 2.6.1.1, 2.6.1.57, 2.6.1.9). Catalysed by aspartate aminotransferase: aspC (SAMEA3174300_0437); histidinol-phosphate aminotransferase: hisC (SAMEA3174300_0035); aromatic-amino-acid transaminase: tyrB (SAMEA3174300_0143).
* D-Phenylalanine => Phenylpyruvate. D-Phenylalanine + H2O + Quinone <=> Phenylpyruvate + Ammonia + Hydroquinone (R01374, EC 1.4.5.1). Catalysed by D-amino-acid dehydrogenase: thiO (SAMEA3174300_1152).
* Phenylpyruvate => 2-Hydroxyphenylacetate. Phenylpyruvate + Oxygen <=> 2-Hydroxyphenylacetate + CO2 (R01372, EC 1.13.11.27). Catalysed by 4-hydroxyphenylpyruvate dioxygenase: hpd (SAMEA3174300_0909).
* L-Phenylalanine => L-Tyrosine. Tetrahydrobiopterin + L-Phenylalanine + Oxygen <=> Dihydrobiopterin + L-Tyrosine + H2O (R01795, EC 1.14.16.1). Catalysed by phenylalanine-4-hydroxylase: phhA (SAMEA3174300_1883).
